Organism: Prolixibacter bellariivorans. Proteins placed by automatic annotation (unreviewed entries).

Sub-pathway: D-glyceraldehyde 3-phosphate and glycerone phosphate from D-glucose
Step 1 of 4: hexokinase (EC 2.7.1.1). Genes: PbJCM13498_37240 (A0A5M4B4P6)
  D-fructose + ATP = D-fructose 6-phosphate + ADP + H(+) [RHEA:16125]
Step 2 of 4: glucose-6-phosphate isomerase (EC 5.3.1.9). Genes: pgi (PbJCM13498_20890, A0A5M4B018)
  alpha-D-glucose 6-phosphate = beta-D-fructose 6-phosphate [RHEA:11816]
Step 3 of 4: diphosphate--fructose-6-phosphate 1-phosphotransferase (EC 2.7.1.90). Genes: pfp (PbJCM13498_06130, A0A5M4AUY0)
  beta-D-fructose 6-phosphate + diphosphate = beta-D-fructose 1,6-bisphosphate + phosphate + H(+) [RHEA:13613]
Step 3 of 4: 6-phosphofructokinase (EC 2.7.1.11). Genes: pfkA2 (PbJCM13498_10230, A0A5M4AW56), pfkA (PbJCM13498_11130, A0A5M4AWE7)
  beta-D-fructose 6-phosphate + ATP = beta-D-fructose 1,6-bisphosphate + ADP + H(+) [RHEA:16109]
Step 4 of 4: fructose-bisphosphate aldolase (EC 4.1.2.13). Genes: PbJCM13498_07950 (A0A5M4AVH3)
  beta-D-fructose 1,6-bisphosphate = D-glyceraldehyde 3-phosphate + dihydroxyacetone phosphate [RHEA:14729]

Sub-pathway: D-glyceraldehyde 3-phosphate from glycerone phosphate
Step 1 of 1: triose-phosphate isomerase (EC 5.3.1.1). Genes: tpiA (PbJCM13498_06030, A0A5M4AUW4)
  D-glyceraldehyde 3-phosphate = dihydroxyacetone phosphate [RHEA:18585]

Sub-pathway: pyruvate from D-glyceraldehyde 3-phosphate
Step 2 of 5: phosphoglycerate kinase (EC 2.7.2.3). Genes: pgk (PbJCM13498_18020, A0A5M4AYG1)
  (2R)-3-phosphoglycerate + ATP = (2R)-3-phospho-glyceroyl phosphate + ADP [RHEA:14801]
Step 3 of 5: phosphoglycerate mutase (2,3-diphosphoglycerate-dependent) (EC 5.4.2.11); phosphoglycerate mutase (2,3-diphosphoglycerate-independent) (EC 5.4.2.12). Genes: gpmI (PbJCM13498_11890, A0A5M4AXJ9), gpmA (PbJCM13498_36360, A0A5M4B4K4)
  (2R)-2-phosphoglycerate = (2R)-3-phosphoglycerate [RHEA:15901]
Step 4 of 5: phosphopyruvate hydratase (EC 4.2.1.11). Genes: eno (PbJCM13498_07080, A0A5M4AV63), eno1 (PbJCM13498_03690, A0A5M4AVA5)
  (2R)-2-phosphoglycerate = phosphoenolpyruvate + H2O [RHEA:10164]
Step 5 of 5: pyruvate kinase (EC 2.7.1.40). Genes: PbJCM13498_05910 (A0A5M4AVR4)
  pyruvate + ATP = phosphoenolpyruvate + ADP + H(+) [RHEA:18157]

Pathway: glycolysis (carbohydrate degradation) in Prolixibacter bellariivorans.
